# Cell wall organisation > cellulose > cellulose synthase complex (CSC)

Organism: Erigeron canadensis
Source: MapMan bin assignment (PLAZA 5.0)

Cell wall organisation > cellulose > cellulose synthase complex (CSC) > CSC components (11):
- ECA247G2211
- ECA234G2036
- ECA234G3932
- ECA248G3008
- ECA247G0277
- ECA246G5181
- ECA236G1227
- ECA246G0519
- ECA246G4404
- ECA236G3832
- ECA236G1698

Cell wall organisation > cellulose > cellulose synthase complex (CSC) > CSC assembly (2):
ECA247G3671, ECA248G2213

Cell wall organisation > cellulose > cellulose synthase complex (CSC) > CSC trafficking (3):
ECA236G3986, ECA240G1045, ECA240G1544

Cell wall organisation > cellulose > cellulose synthase complex (CSC) > microtubule-dependent CSC insertion (13):
- ECA232G1968
- ECA232G3337
- ECA232G3402
- ECA232G3816
- ECA232G3828
- ECA238G0126
- ECA238G1388
- ECA238G3827
- ECA246G1079
- ECA246G1988
- ECA246G4727
- ECA246G4904
- ECA247G3542

Cell wall organisation > cellulose > cellulose synthase complex (CSC) > secondary cell wall CSC (5):
- ECA246G3613
- ECA246G0569
- ECA238G1798
- ECA232G2509
- ECA246G5022

Identifier: 21.1.1
Parent bin: Cell wall organisation > cellulose
Child terms with annotated genes: Cell wall organisation > cellulose > cellulose synthase complex (CSC) > CSC components (11); Cell wall organisation > cellulose > cellulose synthase complex (CSC) > CSC assembly (2); Cell wall organisation > cellulose > cellulose synthase complex (CSC) > CSC trafficking (3); Cell wall organisation > cellulose > cellulose synthase complex (CSC) > microtubule-dependent CSC insertion (13); Cell wall organisation > cellulose > cellulose synthase complex (CSC) > secondary cell wall CSC (5)
